Gut microbiome atlas model msp_0156: Steroid hormone biosynthesis
Organism: unclassified Parabacteroides (metagenomic species pangenome msp_0156)
6 reactions.
The model file names no subsystems; reactions are grouped by the subsystem or pathway that their identifiers have in BiGG, VMH, KEGG or MetaCyc, so a group may be only a fragment of its pathway.

1. 5alpha-pregnane-3,20-dione:NADP+ 5-oxidoreductase (rxn01583), EC 1.3.1.30
   NADPH + H+ + Progesterone => NADP + 5alpha-Pregnane-3,20-dione  (cytosol)

2. 3beta-Hydroxyandrost-5-en-17-one 3-sulfate sulfohydrolase (rxn02444), EC 3.1.6.2
   H2O + Dehydroepiandrosterone sulfate => Sulfate + H+ + DHA  (cytosol)

3. Cholesterol-sulfate sulfohydrolase (rxn14180), EC 3.1.6.2
   Sulfate + Cholesterol <=> H2O + Cholesterol sulfate  (cytosol)

4. Pregnenolone-sulfate sulfohydrolase (rxn14238), EC 3.1.6.2
   Sulfate + Pregnenolone <=> H2O + Pregnenolone sulfate  (cytosol)

5. Estrone 3-sulfate sulfohydrolase (rxn02798), EC 3.1.6.1
   H2O + Estrone 3-sulfate => Sulfate + H+ + Estrone  (cytosol)

6. 5alpha-Dihydrodeoxycorticosterone:NADP+ 5-oxidoreductase (rxn14322), EC 1.3.1.30
   NADPH + H+ + DOC <=> NADP + Allopregnane-21-ol-3,20-dione  (cytosol)